Organism: Aeromicrobium yanjiei. Proteins placed by automatic annotation (unreviewed entries).

Other members. Genes: lspA (GEV26_06950, A0A5Q2MHE6)

Pathway: lipoprotein biosynthesis (signal peptide cleavage) (protein modification) in Aeromicrobium yanjiei.
